Propanoyl-CoA degradation in Pseudooceanicola nitratireducens

Class: Metabolic intermediate metabolism. Proteins placed by automatic annotation (unreviewed entries).

Sub-pathway: succinyl-CoA from propanoyl-CoA
Step 1 of 3: propionyl-CoA carboxylase (EC 6.4.1.3). Genes: SAMN05421762_2954 (A0A1I1NFT3)
  propanoyl-CoA + hydrogencarbonate + ATP = (S)-methylmalonyl-CoA + ADP + phosphate + H(+) [RHEA:23720]
